Organism: Hordeum vulgare
Source: MapMan bin assignment (PLAZA 5.0)

Aureusidin synthase (4):
Horvu_MOREX_4H01G548000 Horvu_MOREX_3H01G472200 Horvu_MOREX_2H01G632900 Horvu_MOREX_2H01G633300

MapMan bin: Secondary metabolism > phenolics > flavonoid biosynthesis > aurones
Identifier: 9.2.2.8
Parent bin: Secondary metabolism > phenolics > flavonoid biosynthesis
Child terms with annotated genes: Secondary metabolism > phenolics > flavonoid biosynthesis > aurones > aureusidin synthase (4)
